Lipoprotein biosynthesis (diacylglyceryl transfer) in Aequorivita aquimaris

Class: Protein modification. Proteins placed by automatic annotation (unreviewed entries).

Member: phosphatidylglycerol--prolipoprotein diacylglyceryl transferase (EC 2.5.1.145). Genes: lgt (LS48_13795, A0A137REM2)
  L-cysteinyl-[prolipoprotein] + a 1,2-diacyl-sn-glycero-3-phospho-(1'-sn-glycerol) = an S-1,2-diacyl-sn-glyceryl-L-cysteinyl-[prolipoprotein] + sn-glycerol 1-phosphate + H(+) [RHEA:56712]
